One subsystem of KBase model GCF_000016665.1, a genome-scale metabolic model of Roseiflexus sp. RS-1: 7 reactions and 6 genes.
The model file names no subsystems; reactions are grouped by the subsystem or pathway that their identifiers have in BiGG, VMH, KEGG or MetaCyc, so a group may be only a fragment of its pathway.

reaction | equation | compartment | EC | gene rule | PMID
Undecaprenyl-diphosphate phosphohydrolase | H2O + Bactoprenyl diphosphate → Phosphate + 2 H+ + Undecaprenylphosphate | cytosol | 3.6.1.27 | ROSERS_RS18510 | -
UDPMurAc(oyl-L-Ala-D-gamma-Glu-L-Lys-D-Ala-D-Ala):undecaprenyl-phosphate phospho-N-acetylmuramoyl-pentapeptide-transferase | Undecaprenylphosphate + UDPMurAc(oyl-L-Ala-D-gamma-Glu-L-Lys-D-Ala-D-Ala) ⇌ UMP + MurAc(oyl-L-Ala-D-gamma-Glu-L-Lys-D-Ala-D-Ala)-diphospho- undecaprenol | cytosol | 2.7.8.13 | ROSERS_RS19510 | -
UDP-N-acetylmuramoyl-L-alanyl-gamma-D-glutamyl-meso-2,6-diaminopimeloyl-D-alanyl-D-alanine:undecaprenyl-phosphate phospho-N-acetylmuramoyl-pentapeptide-transferase | Undecaprenylphosphate + UDP-N-acetylmuramoyl-L-alanyl-D-glutamyl-6-carboxy-L-lysyl-D-alanyl- D-alanine ⇌ UMP + Undecaprenyl-diphospho-N-acetylmuramoyl-L-alanyl-D-glutamyl-meso-2-6-diaminopimeloyl-D-alanyl-D-alanine | cytosol | 2.7.8.13 | ROSERS_RS19510 | -
UDP-N-acetyl-D-glucosamine:undecaprenyl-diphospho-N-acetylmuramoyl-L-alanyl-gamma-D-glutamyl-meso-2,6-diaminopimeloyl-D-alanyl-D-alanine 4-beta-N-acetylglucosaminlytransferase | UDP-N-acetylglucosamine + Undecaprenyl-diphospho-N-acetylmuramoyl-L-alanyl-D-glutamyl-meso-2-6-diaminopimeloyl-D-alanyl-D-alanine ⇌ UDP + Undecaprenyl-diphospho-N-acetylmuramoyl--N-acetylglucosamine-L-ala-D-glu-meso-2-6-diaminopimeloyl-D-ala-D-ala | cytosol | 2.4.1.227 | ROSERS_RS19530 | -
Undecaprenyl-diphospho-N-acetylmuramoyl-(N-acetylglucosamine)- | ATP + NH3 + Undecaprenyl-diphospho-N-acetylmuramoyl--N-acetylglucosamine-L-ala-D-glu-meso-2-6-diaminopimeloyl-D-ala-D-ala → ADP + Phosphate + H+ + Undecaprenyl-diphospho-N-acetylmuramoyl-(N-acetylglucosamine)-L-alanyl-D-glutaminyl-meso-2,6-diaminopimeloyl-D-alanyl-D-alanine | cytosol | 6.3.1.2 | ROSERS_RS15335 and ROSERS_RS05390 and ROSERS_RS13980 | -
UDP-N-acetyl-D-glucosamine:N-acetyl-alpha-D-muramyl(oyl-L-Ala-gamma-D-Glu-L-Lys-D-Ala-D-Ala)-diphosphoundecaprenol 4-beta-N-acetylglucosaminlytransferase | UDP-N-acetylglucosamine + MurAc(oyl-L-Ala-D-gamma-Glu-L-Lys-D-Ala-D-Ala)-diphospho- undecaprenol ⇌ UDP + Undecaprenyl-diphospho-N-acetylmuramoyl-(N-acetylglucosamine)-L-alanyl-gamma-D-glutamyl-L-lysyl-D-alanyl-D-alanine | cytosol | 2.4.1.227 | ROSERS_RS19530 | -
Undecaprenyl-diphospho-N-acetylmuramoyl-(N-acetylglucosamine)-L-alanyl-gamma-D-glutamyl-L-lysyl-D-alanyl-D-alanine:ammonia ligase (ADP-forming) | ATP + NH3 + Undecaprenyl-diphospho-N-acetylmuramoyl-(N-acetylglucosamine)-L-alanyl-gamma-D-glutamyl-L-lysyl-D-alanyl-D-alanine → ADP + Phosphate + H+ + Undecaprenyl-diphospho-N-acetylmuramoyl-(N-acetylglucosamine)-L-alanyl-D-isoglutaminyl-L-lysyl-D-alanyl-D-alanine | cytosol | 6.3.5.- | ROSERS_RS15335 and ROSERS_RS05390 and ROSERS_RS13980 | -

Subsystem: Peptidoglycan biosynthesis